Organism: Fusobacterium animalis 11_3_2. Proteins placed by automatic annotation (unreviewed entries).

Sub-pathway: lipid IV(A) from (3R)-3-hydroxytetradecanoyl-[acyl-carrier-protein] and UDP-N-acetyl-alpha-D-glucosamine
Step 1 of 6: acyl-[acyl-carrier-protein]--UDP-N-acetylglucosamine O-acyltransferase (EC 2.3.1.129). Genes: lpxA (HMPREF0401_00162, F7KX41)
  a (3R)-hydroxyacyl-[ACP] + UDP-N-acetyl-alpha-D-glucosamine = a UDP-3-O-[(3R)-3-hydroxyacyl]-N-acetyl-alpha-D-glucosamine + holo-[ACP] [RHEA:67812]
Step 2 of 6: UDP-3-O-acyl-N-acetylglucosamine deacetylase (EC 3.5.1.108). Genes: lpxC (HMPREF0401_00160, F7KX39)
  a UDP-3-O-[(3R)-3-hydroxyacyl]-N-acetyl-alpha-D-glucosamine + H2O = a UDP-3-O-[(3R)-3-hydroxyacyl]-alpha-D-glucosamine + acetate [RHEA:67816]
Step 6 of 6: tetraacyldisaccharide 4'-kinase (EC 2.7.1.130). Genes: lpxK (HMPREF0401_00314, F7KXJ3)
  a lipid A disaccharide + ATP = a lipid IVA + ADP + H(+) [RHEA:67840]

Pathway: lipid IV(A) biosynthesis (glycolipid biosynthesis) in Fusobacterium animalis 11_3_2.
